# Phenazine biosynthesis - Mesorhizobium loti NZP2037
KEGG pathway mln00405
Organism: Mesorhizobium loti NZP2037 (Prokaryotes > Bacteria > Alphaproteobacteria > Mesorhizobium)
Projected from a reference pathway through KEGG orthologs, so not all of it need apply to this organism.
Class: Metabolism > Biosynthesis of other secondary metabolites

Reactions:
  (5S,6S)-6-Amino-5-hydroxycyclohexa-1,3-diene-1-carboxylate <=> (1R,6S)-6-Amino-5-oxocyclohex-2-ene-1-carboxylate (R09707, EC 5.3.3.17). Catalysed by trans-2,3-dihydro-3-hydroxyanthranilate isomerase: A9174_19065.
  5-Methylphenazine-1-carboxylate => Pyocyanine. 5-Methylphenazine-1-carboxylate + NADH + Oxygen <=> Pyocyanine + NAD+ + CO2 + H2O (R11346, EC 1.14.13.218). Catalysed by 5-methylphenazine-1-carboxylate 1-monooxygenase: A9174_07680.
  Phenazine-1-carboxylate => 1-Hydroxyphenazine. Phenazine-1-carboxylate + NADH + Oxygen + H+ <=> 1-Hydroxyphenazine + NAD+ + CO2 + H2O (R11578, EC 1.14.13.218). Catalysed by 5-methylphenazine-1-carboxylate 1-monooxygenase: A9174_07680.
